Pathway: Valine, leucine and isoleucine biosynthesis - Thermaerobacillus caldiproteolyticus
KEGG pathway acai00290
Organism: Thermaerobacillus caldiproteolyticus (Prokaryotes > Bacteria > Bacilli > Thermaerobacillus)
Genes are placed on KEGG's reference pathway by orthology. The organism may not use every step.
Class: Metabolism > Amino acid metabolism

## Valine/isoleucine biosynthesis, pyruvate => valine / 2-oxobutanoate => isoleucine (module M00019, complete in this genome)
Step 1: Pyruvate => (S)-2-Acetolactate. (S)-2-Acetolactate + CO2 <=> 2 Pyruvate (R00226, EC 2.2.1.6). Catalysed by acetolactate synthase I/II/III large subunit: ilvB (ISX45_11550); acetolactate synthase I/III small subunit: ilvN (ISX45_11545).
Step 2: (S)-2-Acetolactate <=> 3-Hydroxy-3-methyl-2-oxobutanoic acid (R05071, EC 1.1.1.86). Catalysed by ketol-acid reductoisomerase: ilvC (ISX45_11540).
Step 3: 3-Hydroxy-3-methyl-2-oxobutanoic acid <=> (R)-2,3-Dihydroxy-3-methylbutanoate. (R)-2,3-Dihydroxy-3-methylbutanoate + NADP+ <=> 3-Hydroxy-3-methyl-2-oxobutanoic acid + NADPH + H+ (R04440, EC 1.1.1.86). Catalysed by ketol-acid reductoisomerase: ilvC.
- Alternative to steps 2-3: (S)-2-Acetolactate => (R)-2,3-Dihydroxy-3-methylbutanoate. (R)-2,3-Dihydroxy-3-methylbutanoate + NADP+ <=> (S)-2-Acetolactate + NADPH + H+ (R04439, EC 1.1.1.86). Catalysed by ketol-acid reductoisomerase: ilvC.
Step 4: (R)-2,3-Dihydroxy-3-methylbutanoate => 3-Methyl-2-oxobutanoic acid. (R)-2,3-Dihydroxy-3-methylbutanoate <=> 3-Methyl-2-oxobutanoic acid + H2O (R04441, EC 4.2.1.9). Catalysed by dihydroxy-acid dehydratase: ilvD (ISX45_08330).
Step 5: 3-Methyl-2-oxobutanoic acid => L-Valine. L-Valine + 2-Oxoglutarate <=> 3-Methyl-2-oxobutanoic acid + L-Glutamate (R01214, EC 2.6.1.42). Catalysed by branched-chain amino acid aminotransferase: ilvE (ISX45_11555).
Step 6: New starting compound: 2-Oxobutanoate => (S)-2-Aceto-2-hydroxybutanoate. Pyruvate + 2-Oxobutanoate <=> (S)-2-Aceto-2-hydroxybutanoate + CO2 (R08648, EC 2.2.1.6). Catalysed by acetolactate synthase I/II/III large subunit: ilvB; acetolactate synthase I/III small subunit: ilvN.
Step 7: (S)-2-Aceto-2-hydroxybutanoate <=> (R)-3-Hydroxy-3-methyl-2-oxopentanoate (R05069, EC 1.1.1.86). Catalysed by ketol-acid reductoisomerase: ilvC.
Step 8: (R)-3-Hydroxy-3-methyl-2-oxopentanoate <=> (R)-2,3-Dihydroxy-3-methylpentanoate. (R)-2,3-Dihydroxy-3-methylpentanoate + NADP+ <=> (R)-3-Hydroxy-3-methyl-2-oxopentanoate + NADPH + H+ (R05068, EC 1.1.1.86). Catalysed by ketol-acid reductoisomerase: ilvC.
Step 9: (R)-2,3-Dihydroxy-3-methylpentanoate => (S)-3-Methyl-2-oxopentanoic acid. (R)-2,3-Dihydroxy-3-methylpentanoate <=> (S)-3-Methyl-2-oxopentanoic acid + H2O (R05070, EC 4.2.1.9). Catalysed by dihydroxy-acid dehydratase: ilvD.
Step 10: (S)-3-Methyl-2-oxopentanoic acid => L-Isoleucine. L-Isoleucine + 2-Oxoglutarate <=> (S)-3-Methyl-2-oxopentanoic acid + L-Glutamate (R02199, EC 2.6.1.42). Catalysed by branched-chain amino acid aminotransferase: ilvE.

## Leucine biosynthesis, 2-oxoisovalerate => 2-oxoisocaproate (module M00432, complete in this genome)
Step 1: 3-Methyl-2-oxobutanoic acid + Acetyl-CoA => alpha-Isopropylmalate. alpha-Isopropylmalate + CoA <=> Acetyl-CoA + 3-Methyl-2-oxobutanoic acid + H2O (R01213, EC 2.3.3.13). Catalysed by 2-isopropylmalate synthase: ISX45_11535.
Step 2: alpha-Isopropylmalate <=> (2R,3S)-3-Isopropylmalate. alpha-Isopropylmalate <=> 2-Isopropylmaleate + H2O (R03968, EC 4.2.1.33). Catalysed by 3-isopropylmalate/(R)-2-methylmalate dehydratase large subunit: leuC (ISX45_11525); 3-isopropylmalate/(R)-2-methylmalate dehydratase small subunit: leuD (ISX45_11520). Then: (2R,3S)-3-Isopropylmalate <=> 2-Isopropylmaleate + H2O (R04001, EC 4.2.1.33). Catalysed by 3-isopropylmalate/(R)-2-methylmalate dehydratase large subunit: leuC; 3-isopropylmalate/(R)-2-methylmalate dehydratase small subunit: leuD.
Step 3: (2R,3S)-3-Isopropylmalate => 4-Methyl-2-oxopentanoate. (2R,3S)-3-Isopropylmalate + NAD+ <=> (2S)-2-Isopropyl-3-oxosuccinate + NADH + H+ (R04426, EC 1.1.1.85). Catalysed by 3-isopropylmalate dehydrogenase: leuB (ISX45_11530). Then: 4-Methyl-2-oxopentanoate + CO2 <=> (2S)-2-Isopropyl-3-oxosuccinate (R01652). Non-enzymatic.

## Isoleucine biosynthesis, pyruvate => 2-oxobutanoate (module M00535, partly present)
Step 1: Pyruvate => (R)-2-Methylmalate. Reaction R07399. No gene is listed for this step.
Step 2: (R)-2-Methylmalate => 2-Methylmaleate. (R)-2-Methylmalate <=> 2-Methylmaleate + H2O (R03896, EC 4.2.1.35). Catalysed by 3-isopropylmalate/(R)-2-methylmalate dehydratase large subunit: leuC; 3-isopropylmalate/(R)-2-methylmalate dehydratase small subunit: leuD.
Step 3: 2-Methylmaleate => D-erythro-3-Methylmalate. 2-Methylmaleate + H2O <=> D-erythro-3-Methylmalate (R03898, EC 4.2.1.35). Catalysed by 3-isopropylmalate/(R)-2-methylmalate dehydratase large subunit: leuC; 3-isopropylmalate/(R)-2-methylmalate dehydratase small subunit: leuD.
Step 4: D-erythro-3-Methylmalate => 2-Oxobutanoate. 2-Oxobutanoate + CO2 + NADH + H+ <=> D-erythro-3-Methylmalate + NAD+ (R00994, EC 1.1.1.85). Catalysed by 3-isopropylmalate dehydrogenase: leuB.

## Further reactions
- L-Threonine => 2-Oxobutanoate. L-Threonine <=> 2-Oxobutanoate + Ammonia (R00996, EC 4.3.1.19). Catalysed by threonine dehydratase: ilvA (ISX45_05785), ISX45_07055.
- 3-Methyl-2-oxobutanoic acid => L-Valine. L-Valine + H2O + NAD+ <=> 3-Methyl-2-oxobutanoic acid + Ammonia + NADH + H+ (R01434, EC 1.4.1.9). Catalysed by leucine dehydrogenase: ISX45_09905.
- (S)-3-Methyl-2-oxopentanoic acid => L-Isoleucine. L-Isoleucine + NAD+ + H2O <=> (S)-3-Methyl-2-oxopentanoic acid + Ammonia + NADH + H+ (R02196, EC 1.4.1.9). Catalysed by leucine dehydrogenase: ISX45_09905.
- L-Leucine <=> 4-Methyl-2-oxopentanoate. L-Leucine + H2O + NAD+ <=> 4-Methyl-2-oxopentanoate + Ammonia + NADH + H+ (R01088, EC 1.4.1.9). Catalysed by leucine dehydrogenase: ISX45_09905.
- L-Leucine <=> 4-Methyl-2-oxopentanoate. L-Leucine + 2-Oxoglutarate <=> 4-Methyl-2-oxopentanoate + L-Glutamate (R01090, EC 2.6.1.42). Catalysed by branched-chain amino acid aminotransferase: ilvE.

## Modules complete in this genome
- Valine/isoleucine biosynthesis, pyruvate => valine / 2-oxobutanoate => isoleucine (M00019)
- Isoleucine biosynthesis, threonine => 2-oxobutanoate => isoleucine (M00570)
- Leucine biosynthesis, 2-oxoisovalerate => 2-oxoisocaproate (M00432)
